Organism: Marinisporobacter balticus. Proteins placed by automatic annotation (unreviewed entries).

Sub-pathway: N(2)-acetyl-L-ornithine from L-glutamate
Step 1 of 4: amino-acid N-acetyltransferase (EC 2.3.1.1); glutamate N-acetyltransferase (EC 2.3.1.35). Genes: argJ (EV214_12347, A0A4R2KK93)
  L-glutamate + acetyl-CoA = N-acetyl-L-glutamate + CoA + H(+) [RHEA:24292]
  N(2)-acetyl-L-ornithine + L-glutamate = N-acetyl-L-glutamate + L-ornithine [RHEA:15349]
Step 2 of 4: acetylglutamate kinase (EC 2.7.2.8). Genes: argB (EV214_12349, A0A4R2KC17)
  N-acetyl-L-glutamate + ATP = N-acetyl-L-glutamyl 5-phosphate + ADP [RHEA:14629]
Step 3 of 4: N-acetyl-gamma-glutamyl-phosphate reductase (EC 1.2.1.38). Genes: argC (EV214_12348, A0A4V2SAC1)
  N-acetyl-L-glutamate 5-semialdehyde + phosphate + NADP(+) = N-acetyl-L-glutamyl 5-phosphate + NADPH + H(+) [RHEA:21588]
Step 4 of 4: acetylornithine transaminase (EC 2.6.1.11). Genes: argD (EV214_12350, A0A4R2KFE3)
  N(2)-acetyl-L-ornithine + 2-oxoglutarate = N-acetyl-L-glutamate 5-semialdehyde + L-glutamate [RHEA:18049]

Sub-pathway: carbamoyl phosphate from bicarbonate
Step 1 of 1: carbamoyl-phosphate synthase (glutamine-hydrolyzing) (EC 6.3.5.5). Genes: carA (EV214_12352, A0A4R2KC53)
  hydrogencarbonate + L-glutamine + 2 ATP + H2O = carbamoyl phosphate + L-glutamate + 2 ADP + phosphate + 2 H(+) [RHEA:18633]
  L-glutamine + H2O = L-glutamate + NH4(+) [RHEA:15889]
Step 1 of 1: carbamoyl-phosphate synthase (glutamine-hydrolyzing) (EC 6.3.5.5); carbamoyl-phosphate synthase (ammonia) (EC 6.3.4.16). Genes: carB (EV214_12353, A0A4R2KDN9)
  hydrogencarbonate + L-glutamine + 2 ATP + H2O = carbamoyl phosphate + L-glutamate + 2 ADP + phosphate + 2 H(+) [RHEA:18633]
  hydrogencarbonate + NH4(+) + 2 ATP = carbamoyl phosphate + 2 ADP + phosphate + 2 H(+) [RHEA:18029]

Sub-pathway: L-arginine from L-ornithine and carbamoyl phosphate
Step 2 of 3: argininosuccinate synthase (EC 6.3.4.5). Genes: argG (EV214_104117, A0A4V2SCD1)
  L-citrulline + L-aspartate + ATP = 2-(N(omega)-L-arginino)succinate + AMP + diphosphate + H(+) [RHEA:10932]
Step 3 of 3: argininosuccinate lyase (EC 4.3.2.1). Genes: argH (EV214_104118, A0A4R2KW36)
  2-(N(omega)-L-arginino)succinate = fumarate + L-arginine [RHEA:24020]

Not placed at a step:
Other members. Genes: argR (EV214_103256, A0A4R2KZ55)

Pathway: L-arginine biosynthesis (amino-acid biosynthesis) in Marinisporobacter balticus.
